RNA processing > mRNA silencing > miRNA pathway > miRNA uridylation and cytidylation > uridylyltransferase (URT1)
Marchantia polymorpha, MapMan bin assignment (PLAZA 5.0)

Identifier: 16.9.2.9.2
Parent bin: RNA processing > mRNA silencing > miRNA pathway > miRNA uridylation and cytidylation

Genes assigned to this bin (1):
- Mapoly0079s0057
